Organism: Allobosea psychrotolerans. Proteins placed by automatic annotation (unreviewed entries).

Member: aldose 1-epimerase (EC 5.1.3.3). Genes: CYD53_11561 (A0A2S4M0S1)
  alpha-D-glucose = beta-D-glucose [RHEA:10264]

Pathway: hexose metabolism (carbohydrate metabolism) in Allobosea psychrotolerans.
